Histidine metabolism in Blautia wexlerae ERR1022296
Subsystem of AGORA2 Blautia wexlerae ERR1022296, a genome-scale metabolic model of Blautia wexlerae ERR1022296, version 2.01. It holds 11 reactions and 11 genes.

reaction | equation | compartment | EC | gene rule | PMID
ATPPRT: ATP phosphoribosyltransferase | ATP + 5-Phospho-alpha-D-ribose 1-diphosphate -> Diphosphate + 1-(5-Phosphoribosyl)-ATP | cytosol | 2.4.2.17 | ERR1022296.contigs.RAST.CDS.382 or (ERR1022296.contigs.RAST.CDS.381 and unknown gene) | -
PRATPP: phosphoribosyl-ATP pyrophosphatase | Water + 1-(5-Phosphoribosyl)-ATP -> proton + Diphosphate + 1-(5-Phosphoribosyl)-AMP | cytosol | 3.6.1.31 | ERR1022296.contigs.RAST.CDS.385 and ERR1022296.contigs.RAST.CDS.385 | -
PRAMPC: phosphoribosyl-AMP cyclohydrolase | Water + 1-(5-Phosphoribosyl)-AMP -> 1-(5-Phosphoribosyl)-5-[(5-phosphoribosylamino)methylideneamino]imidazole-4-carboxamide | cytosol | 3.5.4.19 | ERR1022296.contigs.RAST.CDS.385 and ERR1022296.contigs.RAST.CDS.385 | -
PRMICI: 1-(5-phosphoribosyl)-5-[(5-phosphoribosylamino)methylideneamino)imidazole-4-carboxamide isomerase | 1-(5-Phosphoribosyl)-5-[(5-phosphoribosylamino)methylideneamino]imidazole-4-carboxamide <-> 5-[(5-phospho-1-deoxyribulos-1-ylamino)methylideneamino]-1-(5-phosphoribosyl)imidazole-4-carboxamide | cytosol | 5.3.1.16 | ERR1022296.contigs.RAST.CDS.1954 or ERR1022296.contigs.RAST.CDS.385 | -
IG3PS: Imidazole-glycerol-3-phosphate synthase | L-glutamine + 5-[(5-phospho-1-deoxyribulos-1-ylamino)methylideneamino]-1-(5-phosphoribosyl)imidazole-4-carboxamide -> 5-Amino-1-(5-Phospho-D-ribosyl)imidazole-4-carboxamide + D-erythro-1-(Imidazol-4-yl)glycerol 3-phosphate + L-glutamate + proton | cytosol | 2.4.2.- | ERR1022296.contigs.RAST.CDS.1330 and ERR1022296.contigs.RAST.CDS.1329 | -
IGPDH: imidazoleglycerol-phosphate dehydratase | D-erythro-1-(Imidazol-4-yl)glycerol 3-phosphate -> Water + 3-(Imidazol-4-yl)-2-oxopropyl phosphate | cytosol | 4.2.1.19 | ERR1022296.contigs.RAST.CDS.384 | -
HSTPTr: Histidinol-phosphate aminotransferase (EC 2.6.1.9) | 2-Oxoglutarate + L-Histidinol phosphate <-> L-glutamate + 3-(Imidazol-4-yl)-2-oxopropyl phosphate | cytosol | 2.6.1.9 | unknown gene and ERR1022296.contigs.RAST.CDS.1879 | -
HISTP: histidinol-phosphatase | Water + L-Histidinol phosphate -> L-Histidinol + hydrogenphosphate | cytosol | 3.1.3.15 | ERR1022296.contigs.RAST.CDS.2302 | -
HISTDOX: L-histidinol:NAD+ oxidoreductase | L-Histidinol + Nicotinamide adenine dinucleotide <-> proton + L-Histidinal + Nicotinamide adenine dinucleotide - reduced | cytosol | - | ERR1022296.contigs.RAST.CDS.383 | -
HISTLOX: L-histidinal:NAD+ oxidoreductase | Water + L-Histidinal + Nicotinamide adenine dinucleotide -> 2 proton + L-histidine + Nicotinamide adenine dinucleotide - reduced | cytosol | - | ERR1022296.contigs.RAST.CDS.383 | -
IMACTD: Imidazole Acetaldeyde Dehydrogenase | Water + imidazole-4-acetaldehyde + Nicotinamide adenine dinucleotide -> 2 proton + imidazol-4-ylacetate + Nicotinamide adenine dinucleotide - reduced | cytosol | 1.2.1.3 | ERR1022296.contigs.RAST.CDS.3395 | -

Genes: ERR1022296.contigs.RAST.CDS.382, ERR1022296.contigs.RAST.CDS.381, ERR1022296.contigs.RAST.CDS.383, ERR1022296.contigs.RAST.CDS.2302, ERR1022296.contigs.RAST.CDS.1879, ERR1022296.contigs.RAST.CDS.1330, ERR1022296.contigs.RAST.CDS.1329, ERR1022296.contigs.RAST.CDS.384, ERR1022296.contigs.RAST.CDS.3395, ERR1022296.contigs.RAST.CDS.385, ERR1022296.contigs.RAST.CDS.1954